Photosystem II in Rhodovastum atsumiense G2-11

Genome GCF_937425535.1 (Alphaproteobacteria); 1 of 26 orthologous groups present.

- PsbD, Photosystem II reaction center D2, PsbD (COG5719): NBY65_RS11475 (WP_150040106.1, 274 aa), NBY65_RS11480 (WP_150040105.1, 319 aa)
Not found in this genome: PsbA (COG5716), PsbB (COG5717), PsbC (COG5718), PsbE (COG5720), PsbF (COG5721), PsbH (COG5722), PsbI (COG5723), PsbJ (COG5724), PsbK (COG5725), PsbL (COG5726), PsbM (COG5727), PsbN (COG5728), PsbO (COG5729), PsbP (COG5730), PsbT (COG5731), PsbW (COG5732), PsbX (COG5733), PsbY (COG5734), PsbZ (COG5735), Psb27 (COG5736), PsbU (COG5737), PsbV (COG5738), PsbQ (COG5739), THF1 (COG5740), Ycf12 (COG5741)
